# Peptidoglycan biosynthesis - Acinetobacter cumulans
KEGG pathway acum00550
Organism: Acinetobacter cumulans (Prokaryotes > Bacteria > other Gammaproteobacteria > Acinetobacter)
The steps and any description are KEGG's general ones. This genome's genes are matched to them by orthology.
Class: Metabolism > Glycan biosynthesis and metabolism

[Reactions]
* UDP-N-acetyl-alpha-D-glucosamine => UDP-N-acetyl-3-(1-carboxyvinyl)-D-glucosamine. Phosphoenolpyruvate + UDP-N-acetyl-alpha-D-glucosamine <=> UDP-N-acetyl-3-(1-carboxyvinyl)-D-glucosamine + Orthophosphate (R00660, EC 2.5.1.7). Catalysed by UDP-N-acetylglucosamine 1-carboxyvinyltransferase: murA (C9E88_007190).
* UDP-N-acetyl-3-(1-carboxyvinyl)-D-glucosamine => UDP-N-acetylmuramate. UDP-N-acetylmuramate + NAD+ <=> UDP-N-acetyl-3-(1-carboxyvinyl)-D-glucosamine + NADH + H+ (R03191, EC 1.3.1.98). Catalysed by UDP-N-acetylmuramate dehydrogenase: murB (C9E88_013420).
* UDP-N-acetylmuramate => UDP-N-acetylmuramoyl-L-alanine. ATP + UDP-N-acetylmuramate + L-Alanine <=> ADP + Orthophosphate + UDP-N-acetylmuramoyl-L-alanine (R03193, EC 6.3.2.8). Catalysed by UDP-N-acetylmuramate--alanine ligase: murC (C9E88_004885).
* UDP-N-acetylmuramoyl-L-alanine => UDP-N-acetylmuramoyl-L-alanyl-D-glutamate. ATP + UDP-N-acetylmuramoyl-L-alanine + D-Glutamate <=> ADP + Orthophosphate + UDP-N-acetylmuramoyl-L-alanyl-D-glutamate (R02783, EC 6.3.2.9). Catalysed by UDP-N-acetylmuramoylalanine--D-glutamate ligase: C9E88_002890.
* UDP-N-acetylmuramoyl-L-alanyl-gamma-D-glutamyl-L-lysine + D-Alanyl-D-alanine => UDPMurNAc(oyl-L-Ala-D-gamma-Glu-L-Lys-D-Ala-D-Ala). ATP + UDP-N-acetylmuramoyl-L-alanyl-gamma-D-glutamyl-L-lysine + D-Alanyl-D-alanine <=> ADP + Orthophosphate + UDPMurNAc(oyl-L-Ala-D-gamma-Glu-L-Lys-D-Ala-D-Ala) (R04573, EC 6.3.2.10). Catalysed by UDP-N-acetylmuramoyl-tripeptide--D-alanyl-D-alanine ligase: murF (C9E88_002600).
* UDPMurNAc(oyl-L-Ala-D-gamma-Glu-L-Lys-D-Ala-D-Ala) + di-trans,poly-cis-Undecaprenyl phosphate => MurAc(oyl-L-Ala-D-gamma-Glu-L-Lys-D-Ala-D-Ala)-diphospho-undecaprenol. UDPMurNAc(oyl-L-Ala-D-gamma-Glu-L-Lys-D-Ala-D-Ala) + di-trans,poly-cis-Undecaprenyl phosphate <=> UMP + MurAc(oyl-L-Ala-D-gamma-Glu-L-Lys-D-Ala-D-Ala)-diphospho-undecaprenol (R05629, EC 2.7.8.13). Catalysed by phospho-N-acetylmuramoyl-pentapeptide-transferase: C9E88_002595.
* MurAc(oyl-L-Ala-D-gamma-Glu-L-Lys-D-Ala-D-Ala)-diphospho-undecaprenol => Undecaprenyl-diphospho-N-acetylmuramoyl-(N-acetylglucosamine)-L-alanyl-gamma-D-glutamyl-L-lysyl-D-alanyl-D-alanine. MurAc(oyl-L-Ala-D-gamma-Glu-L-Lys-D-Ala-D-Ala)-diphospho-undecaprenol + UDP-N-acetyl-alpha-D-glucosamine <=> Undecaprenyl-diphospho-N-acetylmuramoyl-(N-acetylglucosamine)-L-alanyl-gamma-D-glutamyl-L-lysyl-D-alanyl-D-alanine + UDP (R05662, EC 2.4.1.227). Catalysed by UDP-N-acetylglucosamine--N-acetylmuramyl-(pentapeptide) pyrophosphoryl-undecaprenol N-acetylglucosamine transferase: murG (C9E88_004880).
* UDP-N-acetylmuramoyl-L-alanyl-D-glutamate => UDP-N-acetylmuramoyl-L-alanyl-gamma-D-glutamyl-meso-2,6-diaminopimelate. ATP + UDP-N-acetylmuramoyl-L-alanyl-D-glutamate + meso-2,6-Diaminoheptanedioate <=> ADP + Orthophosphate + UDP-N-acetylmuramoyl-L-alanyl-gamma-D-glutamyl-meso-2,6-diaminopimelate (R02788, EC 6.3.2.13). Catalysed by UDP-N-acetylmuramoyl-L-alanyl-D-glutamate--2,6-diaminopimelate ligase: C9E88_002605.
* UDP-N-acetylmuramoyl-L-alanyl-gamma-D-glutamyl-meso-2,6-diaminopimelate + D-Alanyl-D-alanine => UDP-N-acetylmuramoyl-L-alanyl-D-glutamyl-6-carboxy-L-lysyl-D-alanyl-D-alanine. ATP + UDP-N-acetylmuramoyl-L-alanyl-gamma-D-glutamyl-meso-2,6-diaminopimelate + D-Alanyl-D-alanine <=> ADP + Orthophosphate + UDP-N-acetylmuramoyl-L-alanyl-D-glutamyl-6-carboxy-L-lysyl-D-alanyl-D-alanine (R04617, EC 6.3.2.10). Catalysed by UDP-N-acetylmuramoyl-tripeptide--D-alanyl-D-alanine ligase: murF.
* UDP-N-acetylmuramoyl-L-alanyl-D-glutamyl-6-carboxy-L-lysyl-D-alanyl-D-alanine + di-trans,poly-cis-Undecaprenyl phosphate => Undecaprenyl-diphospho-N-acetylmuramoyl-L-alanyl-D-glutamyl-meso-2,6-diaminopimeloyl-D-alanyl-D-alanine. UDP-N-acetylmuramoyl-L-alanyl-D-glutamyl-6-carboxy-L-lysyl-D-alanyl-D-alanine + di-trans,poly-cis-Undecaprenyl phosphate <=> UMP + Undecaprenyl-diphospho-N-acetylmuramoyl-L-alanyl-D-glutamyl-meso-2,6-diaminopimeloyl-D-alanyl-D-alanine (R05630, EC 2.7.8.13). Catalysed by phospho-N-acetylmuramoyl-pentapeptide-transferase: C9E88_002595.
* Undecaprenyl-diphospho-N-acetylmuramoyl-L-alanyl-D-glutamyl-meso-2,6-diaminopimeloyl-D-alanyl-D-alanine => Undecaprenyl-diphospho-N-acetylmuramoyl-(N-acetylglucosamine)-L-alanyl-D-glutamyl-meso-2,6-diaminopimeloyl-D-alanyl-D-alanine. Undecaprenyl-diphospho-N-acetylmuramoyl-L-alanyl-D-glutamyl-meso-2,6-diaminopimeloyl-D-alanyl-D-alanine + UDP-N-acetyl-alpha-D-glucosamine <=> Undecaprenyl-diphospho-N-acetylmuramoyl-(N-acetylglucosamine)-L-alanyl-D-glutamyl-meso-2,6-diaminopimeloyl-D-alanyl-D-alanine + UDP (R05032, EC 2.4.1.227). Catalysed by UDP-N-acetylglucosamine--N-acetylmuramyl-(pentapeptide) pyrophosphoryl-undecaprenol N-acetylglucosamine transferase: murG.
* UDP-N-acetyl-3-(1-carboxyvinyl)-D-glucosamine => UDP-N-acetylmuramate. UDP-N-acetylmuramate + NADP+ <=> UDP-N-acetyl-3-(1-carboxyvinyl)-D-glucosamine + NADPH + H+ (R03192, EC 1.3.1.98). Catalysed by UDP-N-acetylmuramate dehydrogenase: murB.
* D-Alanine <=> D-Alanyl-D-alanine. ATP + 2 D-Alanine <=> ADP + Orthophosphate + D-Alanyl-D-alanine (R01150, EC 6.3.2.4). Catalysed by D-alanine-D-alanine ligase: C9E88_004890.
* trans,trans-Farnesyl diphosphate => di-trans,poly-cis-Undecaprenyl diphosphate. trans,trans-Farnesyl diphosphate + 8 Isopentenyl diphosphate <=> di-trans,poly-cis-Undecaprenyl diphosphate + 8 Diphosphate (R06447, EC 2.5.1.31). Catalysed by undecaprenyl diphosphate synthase: uppS (C9E88_010565).
* di-trans,poly-cis-Undecaprenyl diphosphate => di-trans,poly-cis-Undecaprenyl phosphate. di-trans,poly-cis-Undecaprenyl diphosphate + H2O <=> di-trans,poly-cis-Undecaprenyl phosphate + Orthophosphate (R05627, EC 3.6.1.27). Catalysed by undecaprenyl-diphosphatase: C9E88_001445, C9E88_007265; undecaprenyl-diphosphatase: C9E88_006815, C9E88_009375.

[Other genes on the map]
* mtgA (C9E88_008125): monofunctional biosynthetic peptidoglycan transglycosylase [K03814; EC 2.4.99.28]
* ponA (C9E88_002585): penicillin-binding protein PBP1a [K05366; EC 2.4.99.28, 3.4.16.4]
* mrcB (C9E88_014320): penicillin-binding protein 1B [K05365; EC 2.4.99.28, 3.4.16.4]
* ftsW (C9E88_002885): putative lipid II flippase FtsW [K03588; EC 2.4.99.28]
* rodA (C9E88_011445): rod shape-determining protein RodA [K05837; EC 2.4.99.28]
* mrdA (C9E88_008530): penicillin-binding protein 2 [K05515; EC 3.4.16.4]
* ftsI (C9E88_002610): penicillin-binding protein PBP3 [K03587; EC 3.4.16.4]
* dacC (C9E88_009500): D-alanyl-D-alanine carboxypeptidase PBP5/6 [K07258; EC 3.4.16.4]
* C9E88_014135: D-alanyl-D-alanine carboxypeptidase [K07258; EC 3.4.16.4]
